Organism: Vreelandella populi. Proteins placed by automatic annotation (unreviewed entries).

Sub-pathway: L-threonine from L-aspartate
Step 1 of 5: aspartate kinase (EC 2.7.2.4). Genes: ELY37_11060 (A0A3S0WNQ0)
  L-aspartate + ATP = 4-phospho-L-aspartate + ADP [RHEA:23776]
Step 2 of 5: aspartate-semialdehyde dehydrogenase (EC 1.2.1.11). Genes: asd (ELY37_00675, A0A433LGY2)
  L-aspartate 4-semialdehyde + phosphate + NADP(+) = 4-phospho-L-aspartate + NADPH + H(+) [RHEA:24284]
Step 3 of 5: homoserine dehydrogenase (EC 1.1.1.3). Genes: ELY37_12265 (A0A3S0WNT0)
  L-homoserine + NAD(+) = L-aspartate 4-semialdehyde + NADH + H(+) [RHEA:15757]
Step 4 of 5: homoserine kinase (EC 2.7.1.39). Genes: thrB (ELY37_15535, A0A3S0WLJ4)
  L-homoserine + ATP = O-phospho-L-homoserine + ADP + H(+) [RHEA:13985]
Step 5 of 5: threonine synthase (EC 4.2.3.1). Genes: ELY37_12260 (A0A3S0YD60)
  O-phospho-L-homoserine + H2O = L-threonine + phosphate [RHEA:10840]

Pathway: L-threonine biosynthesis (amino-acid biosynthesis) in Vreelandella populi.
